Oxidative phosphorylation in Streptomyces gardneri

Class: Energy metabolism. Proteins placed by automatic annotation (unreviewed entries).

Member: cytochrome-c oxidase (EC 7.1.1.9). Genes: ctaD1_2 (SGA01_34270, A0A4Y3RJI1), ctaD1_1 (SGA01_22750, A0A4Y3RLG3)
  4 Fe(II)-[cytochrome c] + O2 + 8 H(+)(in) = 4 Fe(III)-[cytochrome c] + 2 H2O + 4 H(+)(out) [RHEA:11436]
